A KEGG organism pathway
Organism: Staphylococcus simulans (Prokaryotes > Bacteria > Bacilli > Staphylococcus)
Derived from the reference map by orthology, which does not show that the pathway is active here.

Reactions
- 2-Hydroxy-2,4-pentadienoate => 4-Hydroxy-2-oxopentanoate. 2-Hydroxy-2,4-pentadienoate + H2O <=> 4-Hydroxy-2-oxopentanoate (R02601, EC 4.2.1.80). Catalysed by 2-keto-4-pentenoate hydratase: AL483_09680.
- 2-Hydroxymuconate <=> gamma-Oxalocrotonate (R03966, EC 5.3.2.6). Catalysed by 4-oxalocrotonate tautomerase: AL483_04895.

The pathway described above: Dioxin degradation - Staphylococcus simulans
KEGG pathway ssif00621
Class: Metabolism > Xenobiotics biodegradation and metabolism

Dioxins and dioxin-like compounds, including PCDDs, PCDFs and PCBs, are persistent organic pollutants (POPs) that are resistant to environmental degradation. However, POPs can be degraded by certain microorganisms with acquisition of a novel set of enzymes, such as biphenyl degradation by Paraburkholderia xenovorans LB400 involving four novel enzymes encoded in operon-like structures. DDT, another POP, and carbazol are also known to be degraded in similar pathways.
